FMN biosynthesis in Yoonia tamlensis

Class: Cofactor biosynthesis. Proteins placed by automatic annotation (unreviewed entries).

Sub-pathway: FMN from riboflavin (ATP route)
Step 1 of 1: riboflavin kinase (EC 2.7.1.26); FAD synthase (EC 2.7.7.2). Genes: SAMN04488005_2906 (A0A1I6HPL0)
  riboflavin + ATP = FMN + ADP + H(+) [RHEA:14357]
  FMN + ATP + H(+) = FAD + diphosphate [RHEA:17237]
